# TSHB
Organism: Gallus gallus
Protein name: Thyrotropin subunit beta

Receptors in cell-cell communication lists:
TSHR: listed by ConnectomeDB2025; inferred from the human pair; PMID 15571461, 2558651